Pathway: Ubiquinone and other terpenoid-quinone biosynthesis - Tenacibaculum pacificus
KEGG pathway tpac00130
Organism: Tenacibaculum pacificus (Prokaryotes > Bacteria > Bacteroidota > Tenacibaculum)
Derived from the reference map by orthology, which does not show that the pathway is active here.
Class: Metabolism > Metabolism of cofactors and vitamins

Ubiquinone (UQ), also called coenzyme Q, and plastoquinone (PQ) are electron carriers in oxidative phosphorylation and photosynthesis, respectively. The quinoid nucleus of ubiquinone is derived from the shikimate pathway; 4-hydroxybenzoate is directly formed from chorismate in bacteria, while it can be formed from either chorismate or tyrosine in yeast. The following biosynthesis of terpenoid moiety involves reactions of prenylation, decarboxylation, and three hydroxylations alternating with three methylations. The order of these reactions are somewhat different between bacteria and yeast. Phylloquinone (vitamin K1), menaquinone (vitamin K2), and tocopherol (vitamin E) are fat-soluble vitamins. Phylloquinone is a compound present in all photosynthetic plants serving as a cofactor for photosystem I-mediated electron transport. Menaquinone is an obligatory component of the electron-transfer pathway in bacteria.

## Menaquinone biosynthesis, chorismate (+ polyprenyl-PP) => menaquinol (module M00116, partly present)
(1) Chorismate <=> Isochorismate. Reaction R01717. No gene is listed for this step.
(2) Isochorismate => 2-Succinyl-5-enolpyruvyl-6-hydroxy-3-cyclohexene-1-carboxylate. Isochorismate + 2-Oxoglutarate <=> 2-Succinyl-5-enolpyruvyl-6-hydroxy-3-cyclohexene-1-carboxylate + CO2 (R08165, EC 2.2.1.9). Catalysed by 2-succinyl-5-enolpyruvyl-6-hydroxy-3-cyclohexene-1-carboxylate synthase: menD (PG913_04080).
(3) 2-Succinyl-5-enolpyruvyl-6-hydroxy-3-cyclohexene-1-carboxylate => (1R,6R)-6-Hydroxy-2-succinylcyclohexa-2,4-diene-1-carboxylate. Reaction R08166. No gene is listed for this step.
(4) (1R,6R)-6-Hydroxy-2-succinylcyclohexa-2,4-diene-1-carboxylate => 2-Succinylbenzoate. Reaction R04031. No gene is listed for this step.
(5) 2-Succinylbenzoate => 2-Succinylbenzoyl-CoA. ATP + 2-Succinylbenzoate + CoA <=> AMP + Diphosphate + 2-Succinylbenzoyl-CoA (R04030, EC 6.2.1.26). Catalysed by o-succinylbenzoate---CoA ligase: PG913_04525.
(6) 2-Succinylbenzoyl-CoA <=> 1,4-Dihydroxy-2-naphthoyl-CoA. 2-Succinylbenzoyl-CoA <=> 1,4-Dihydroxy-2-naphthoyl-CoA + H2O (R07263, EC 4.1.3.36). Catalysed by naphthoate synthase: PG913_04095.
(7) 1,4-Dihydroxy-2-naphthoyl-CoA => 1,4-Dihydroxy-2-naphthoate. 1,4-Dihydroxy-2-naphthoyl-CoA + H2O <=> 1,4-Dihydroxy-2-naphthoate + CoA (R07262, EC 3.1.2.28). Catalysed by 1,4-dihydroxy-2-naphthoyl-CoA hydrolase: PG913_04255.
(8) 1,4-Dihydroxy-2-naphthoate + all-trans-Polyprenyl diphosphate => Demethylmenaquinol. all-trans-Polyprenyl diphosphate + 1,4-Dihydroxy-2-naphthoate <=> Demethylmenaquinol + Diphosphate + CO2 (R10757, EC 2.5.1.74). Catalysed by 1,4-dihydroxy-2-naphthoate polyprenyltransferase: menA (PG913_04500).
(9) Demethylmenaquinol => Menaquinol. Demethylmenaquinol + S-Adenosyl-L-methionine <=> Menaquinol + S-Adenosyl-L-homocysteine (R09736, EC 2.1.1.163). Catalysed by demethylmenaquinone methyltransferase / 2-methoxy-6-polyprenyl-1,4-benzoquinol methylase: ubiE (PG913_11080).

## Further reactions
- 2-Methoxy-6-all-trans-polyprenyl-1,4-benzoquinol => 5-Methoxy-2-methyl-3-(all-trans-polyprenyl)benzene-1,4-diol. S-Adenosyl-L-methionine + 2-Methoxy-6-all-trans-polyprenyl-1,4-benzoquinol <=> S-Adenosyl-L-homocysteine + 5-Methoxy-2-methyl-3-(all-trans-polyprenyl)benzene-1,4-diol (R09737, EC 2.1.1.201). Catalysed by demethylmenaquinone methyltransferase / 2-methoxy-6-polyprenyl-1,4-benzoquinol methylase: ubiE.
- 3-(4-Hydroxyphenyl)pyruvate => Homogentisate. 3-(4-Hydroxyphenyl)pyruvate + Oxygen <=> Homogentisate + CO2 (R02521, EC 1.13.11.27). Catalysed by 4-hydroxyphenylpyruvate dioxygenase: hppD (PG913_00665).
- 2-Polyprenyl-6-methoxy-1,4-benzoquinone + S-Adenosyl-L-methionine <=> 2-Polyprenyl-3-methyl-6-methoxy-1,4-benzoquinone + S-Adenosyl-L-homocysteine (R08774). Catalysed by demethylmenaquinone methyltransferase / 2-methoxy-6-polyprenyl-1,4-benzoquinol methylase: ubiE.
